Organism: Weissella bombi. Proteins placed by automatic annotation (unreviewed entries).

Sub-pathway: 5-amino-1-(5-phospho-D-ribosyl)imidazole-4-carboxamide from 5-amino-1-(5-phospho-D-ribosyl)imidazole-4-carboxylate
Step 2 of 2: adenylosuccinate lyase (EC 4.3.2.2). Genes: GA0061074_10579 (A0A1C4AH52)
  N(6)-(1,2-dicarboxyethyl)-AMP = fumarate + AMP [RHEA:16853]
  (2S)-2-[5-amino-1-(5-phospho-beta-D-ribosyl)imidazole-4-carboxamido]succinate = 5-amino-1-(5-phospho-beta-D-ribosyl)imidazole-4-carboxamide + fumarate [RHEA:23920]

Pathway: IMP biosynthesis via de novo pathway (purine metabolism) in Weissella bombi.
